# Ubiquinone and other terpenoid-quinone biosynthesis - Staphylococcus shinii
KEGG pathway spsd00130
Organism: Staphylococcus shinii (Prokaryotes > Bacteria > Bacilli > Staphylococcus)
Projected from a reference pathway through KEGG orthologs, so not all of it need apply to this organism.
Class: Metabolism > Metabolism of cofactors and vitamins

Ubiquinone (UQ), also called coenzyme Q, and plastoquinone (PQ) are electron carriers in oxidative phosphorylation and photosynthesis, respectively. The quinoid nucleus of ubiquinone is derived from the shikimate pathway; 4-hydroxybenzoate is directly formed from chorismate in bacteria, while it can be formed from either chorismate or tyrosine in yeast. The following biosynthesis of terpenoid moiety involves reactions of prenylation, decarboxylation, and three hydroxylations alternating with three methylations. The order of these reactions are somewhat different between bacteria and yeast. Phylloquinone (vitamin K1), menaquinone (vitamin K2), and tocopherol (vitamin E) are fat-soluble vitamins. Phylloquinone is a compound present in all photosynthetic plants serving as a cofactor for photosystem I-mediated electron transport. Menaquinone is an obligatory component of the electron-transfer pathway in bacteria.

Menaquinone biosynthesis, chorismate (+ polyprenyl-PP) => menaquinol (module M00116, complete in this genome):
1) Chorismate <=> Isochorismate (R01717, EC 5.4.4.2). Catalysed by menaquinone-specific isochorismate synthase: JMB28_09470.
2) Isochorismate => 2-Succinyl-5-enolpyruvyl-6-hydroxy-3-cyclohexene-1-carboxylate. Isochorismate + 2-Oxoglutarate <=> 2-Succinyl-5-enolpyruvyl-6-hydroxy-3-cyclohexene-1-carboxylate + CO2 (R08165, EC 2.2.1.9). Catalysed by 2-succinyl-5-enolpyruvyl-6-hydroxy-3-cyclohexene-1-carboxylate synthase: menD (JMB28_09465).
3) 2-Succinyl-5-enolpyruvyl-6-hydroxy-3-cyclohexene-1-carboxylate => (1R,6R)-6-Hydroxy-2-succinylcyclohexa-2,4-diene-1-carboxylate. 2-Succinyl-5-enolpyruvyl-6-hydroxy-3-cyclohexene-1-carboxylate <=> (1R,6R)-6-Hydroxy-2-succinylcyclohexa-2,4-diene-1-carboxylate + Pyruvate (R08166, EC 4.2.99.20). Catalysed by 2-succinyl-6-hydroxy-2,4-cyclohexadiene-1-carboxylate synthase: menH (JMB28_09460).
4) (1R,6R)-6-Hydroxy-2-succinylcyclohexa-2,4-diene-1-carboxylate => 2-Succinylbenzoate. 2-Succinylbenzoate + H2O <=> (1R,6R)-6-Hydroxy-2-succinylcyclohexa-2,4-diene-1-carboxylate (R04031, EC 4.2.1.113). Catalysed by o-succinylbenzoate synthase: menC (JMB28_05800).
5) 2-Succinylbenzoate => 2-Succinylbenzoyl-CoA. ATP + 2-Succinylbenzoate + CoA <=> AMP + Diphosphate + 2-Succinylbenzoyl-CoA (R04030, EC 6.2.1.26). Catalysed by o-succinylbenzoate---CoA ligase: menE (JMB28_05795).
6) 2-Succinylbenzoyl-CoA <=> 1,4-Dihydroxy-2-naphthoyl-CoA. 2-Succinylbenzoyl-CoA <=> 1,4-Dihydroxy-2-naphthoyl-CoA + H2O (R07263, EC 4.1.3.36). Catalysed by naphthoate synthase: menB (JMB28_09455).
7) 1,4-Dihydroxy-2-naphthoyl-CoA => 1,4-Dihydroxy-2-naphthoate. 1,4-Dihydroxy-2-naphthoyl-CoA + H2O <=> 1,4-Dihydroxy-2-naphthoate + CoA (R07262, EC 3.1.2.28). Catalysed by 1,4-dihydroxy-2-naphthoyl-CoA hydrolase: JMB28_09930.
8) 1,4-Dihydroxy-2-naphthoate + all-trans-Polyprenyl diphosphate => Demethylmenaquinol. all-trans-Polyprenyl diphosphate + 1,4-Dihydroxy-2-naphthoate <=> Demethylmenaquinol + Diphosphate + CO2 (R10757, EC 2.5.1.74). Catalysed by 1,4-dihydroxy-2-naphthoate polyprenyltransferase: JMB28_09475.
9) Demethylmenaquinol => Menaquinol. Demethylmenaquinol + S-Adenosyl-L-methionine <=> Menaquinol + S-Adenosyl-L-homocysteine (R09736, EC 2.1.1.163). Catalysed by demethylmenaquinone methyltransferase / 2-methoxy-6-polyprenyl-1,4-benzoquinol methylase: JMB28_07295.

Further reactions:
  2-Methoxy-6-all-trans-polyprenyl-1,4-benzoquinol => 5-Methoxy-2-methyl-3-(all-trans-polyprenyl)benzene-1,4-diol. S-Adenosyl-L-methionine + 2-Methoxy-6-all-trans-polyprenyl-1,4-benzoquinol <=> S-Adenosyl-L-homocysteine + 5-Methoxy-2-methyl-3-(all-trans-polyprenyl)benzene-1,4-diol (R09737, EC 2.1.1.201). Catalysed by demethylmenaquinone methyltransferase / 2-methoxy-6-polyprenyl-1,4-benzoquinol methylase: JMB28_07295.
  2-Polyprenyl-6-methoxy-1,4-benzoquinone + S-Adenosyl-L-methionine <=> 2-Polyprenyl-3-methyl-6-methoxy-1,4-benzoquinone + S-Adenosyl-L-homocysteine (R08774). Catalysed by demethylmenaquinone methyltransferase / 2-methoxy-6-polyprenyl-1,4-benzoquinol methylase: JMB28_07295.

Compounds on the reference map, across all species:
L-Tyrosine; 4-Hydroxybenzoate; p-Coumaroyl-CoA; Chorismate; Geranyl diphosphate; Geranylgeranyl diphosphate; Ubiquinol; trans-Cinnamate; Homogentisate; 4-Coumarate; Menaquinone; Isochorismate; 3-(4-Hydroxyphenyl)pyruvate; Phylloquinone; alpha-Tocopherol; gamma-Tocopherol; 2-Succinylbenzoate; 4-Hydroxybenzoyl-CoA; 2-Succinylbenzoyl-CoA; Phylloquinol; 1,4-Dihydroxy-2-naphthoate; (R)-3-(4-Hydroxyphenyl)lactate; 4-(beta-D-Glucosyloxy)benzoate; all-trans-Nonaprenyl diphosphate; Phytyl diphosphate; 2-Polyprenylphenol; (1R,6R)-6-Hydroxy-2-succinylcyclohexa-2,4-diene-1-carboxylate; Menaquinol; all-trans-Polyprenyl diphosphate; 4-Hydroxy-3-polyprenylbenzoate; Vitamin K1 epoxide; Spirodilactone; Geranylhydroquinone; 2-Phytyl-1,4-naphthoquinone; delta-Tocopherol; beta-Tocopherol; alpha-Tocotrienol; beta-Tocotrienol; gamma-Tocotrienol; delta-Tocotrienol; 1,4-Dihydroxy-2-naphthoyl-CoA; 2-Methyl-6-phytylquinol; 2,3-Dimethyl-5-phytylquinol; 2-Succinyl-5-enolpyruvyl-6-hydroxy-3-cyclohexene-1-carboxylate; Plastoquinol-9; Futalosine; Dehypoxanthine futalosine; Cyclic dehypoxanthine futalosine; 1,4-Dihydroxy-6-naphthoate; Shikonin; 2-Polyprenyl-6-hydroxyphenol; 2-Polyprenyl-6-methoxyphenol; 3,4-Dihydroxy-5-polyprenylbenzoate; 3-Methoxy-4-hydroxy-5-polyprenylbenzoate; 2-Methyl-6-solanyl-1,4-benzoquinol; Geranyl-hydroxybenzoate; 3''-Hydroxy-geranylhydroquinone; Deoxyshikonin; Dihydroechinofuran; Dihydroshikonofuran; Demethylmenaquinol; 2-Methoxy-6-all-trans-polyprenyl-1,4-benzoquinol; 5-Methoxy-2-methyl-3-(all-trans-polyprenyl)benzene-1,4-diol; 2,3-Epoxymenaquinone; 6-Geranylgeranyl-2-methylbenzene-1,4-diol; 6-Geranylgeranyl-2,3-dimethylbenzene-1,4-diol; 3-[(1-Carboxyvinyl)oxy]benzoate; 6-Amino-6-deoxyfutalosine; Demethylphylloquinol; 3-Demethylubiquinol; 2-Carboxy-1,4-naphthoquinone

Modules complete in this genome:
  Menaquinone biosynthesis, chorismate (+ polyprenyl-PP) => menaquinol (M00116)

Related pathways:
  Oxidative phosphorylation; Phenylalanine, tyrosine and tryptophan biosynthesis; Terpenoid backbone biosynthesis
